# Galactose metabolism - Penicillium oxalicum
KEGG pathway pou00052
Organism: Penicillium oxalicum (Eukaryotes > Fungi > Ascomycetes > Eurotiomycetes)
Genes are placed on KEGG's reference pathway by orthology. The organism may not use every step.
Only part of this genome's gene assignments is listed here.
Class: Metabolism > Carbohydrate metabolism

[Galactose degradation, Leloir pathway, galactose => alpha-D-glucose-1P (module M00632, complete in this genome)]
1. D-Galactose <=> alpha-D-Galactose (R10619, EC 5.1.3.3). Catalysed by aldose 1-epimerase: POX_b02842, POX_g09095.
2. alpha-D-Galactose => alpha-D-Galactose 1-phosphate. ATP + alpha-D-Galactose <=> ADP + alpha-D-Galactose 1-phosphate (R01092, EC 2.7.1.6). Catalysed by galactokinase: POX_b03180.
3. alpha-D-Galactose 1-phosphate + UDP-glucose <=> UDP-alpha-D-galactose + D-Glucose 1-phosphate. UDP-glucose + alpha-D-Galactose 1-phosphate <=> D-Glucose 1-phosphate + UDP-alpha-D-galactose (R00955, EC 2.7.7.12). Catalysed by UDPglucose--hexose-1-phosphate uridylyltransferase: POX_e07170.
4. UDP-alpha-D-galactose <=> UDP-glucose. UDP-glucose <=> UDP-alpha-D-galactose (R00291, EC 5.1.3.2). Catalysed by UDP-glucose 4-epimerase: POX_d05495, POX_g08999.

[Further reactions]
- UDP-alpha-D-galactose <=> UDP-alpha-D-galactofuranose (R00505, EC 5.4.99.9). Catalysed by UDP-galactopyranose mutase: POX_b02889.
- D-Tagatose 6-phosphate <=> D-Tagatose 1,6-bisphosphate. D-Tagatose 6-phosphate + ATP <=> D-Tagatose 1,6-bisphosphate + ADP (R03236, EC 2.7.1.11). Catalysed by 6-phosphofructokinase 1: POX_g09357.
- D-Tagatose 6-phosphate <=> D-Tagatose 1,6-bisphosphate. CTP + D-Tagatose 6-phosphate <=> CDP + D-Tagatose 1,6-bisphosphate (R03237, EC 2.7.1.11). Catalysed by 6-phosphofructokinase 1: POX_g09357.
- D-Tagatose 6-phosphate <=> D-Tagatose 1,6-bisphosphate. UTP + D-Tagatose 6-phosphate <=> UDP + D-Tagatose 1,6-bisphosphate (R03238, EC 2.7.1.11). Catalysed by 6-phosphofructokinase 1: POX_g09357.
- D-Tagatose 6-phosphate <=> D-Tagatose 1,6-bisphosphate. ITP + D-Tagatose 6-phosphate <=> IDP + D-Tagatose 1,6-bisphosphate (R03239, EC 2.7.1.11). Catalysed by 6-phosphofructokinase 1: POX_g09357.
- Lactose => alpha-D-Glucose + D-Galactose. Lactose + H2O <=> alpha-D-Glucose + D-Galactose (R01678, EC 3.2.1.23). Catalysed by beta-galactosidase: POX_f08221.
- alpha-D-Glucose <=> alpha-D-Glucose 6-phosphate. ATP + alpha-D-Glucose <=> ADP + alpha-D-Glucose 6-phosphate (R01786, EC 2.7.1.1). Catalysed by hexokinase: POX_a00851, POX_c04316, POX_f07507, POX_f07661, POX_f07727.
- Galactan => D-Galactose. Galactan + H2O <=> D-Galactose + Galactan (R01105, EC 3.2.1.23). Catalysed by beta-galactosidase: POX_f08221.
- alpha-D-Galactosyl-(1->3)-1D-myo-inositol <=> D-Galactose + myo-Inositol. alpha-D-Galactosyl-(1->3)-1D-myo-inositol + H2O <=> myo-Inositol + D-Galactose (R01194, EC 3.2.1.22). Catalysed by alpha-galactosidase: POX_e06536, POX_f07538.
- Raffinose => Sucrose. Raffinose + H2O <=> D-Galactose + Sucrose (R01103, EC 3.2.1.22). Catalysed by alpha-galactosidase: POX_e06536, POX_f07538.
- Sucrose => D-Glucose + D-Fructose. Sucrose + H2O <=> D-Fructose + D-Glucose (R00801, EC 3.2.1.10, 3.2.1.20, 3.2.1.26). Catalysed by oligo-1,6-glucosidase: POX_f08248; alpha-glucosidase: POX_b03468, POX_c03853, POX_f08098, POX_g08885; beta-fructofuranosidase: POX_c04487, POX_h09501.
- Raffinose => Melibiose. Raffinose + H2O <=> Melibiose + D-Fructose (R02410, EC 3.2.1.26). Catalysed by beta-fructofuranosidase: POX_c04487, POX_h09501.
- Melibiose => D-Galactose + D-Glucose. Melibiose + H2O <=> D-Galactose + D-Glucose (R01101, EC 3.2.1.22). Catalysed by alpha-galactosidase: POX_e06536, POX_f07538.
- Stachyose => D-Galactose + Raffinose. Stachyose + H2O <=> Raffinose + D-Galactose (R03634, EC 3.2.1.22). Catalysed by alpha-galactosidase: POX_e06536, POX_f07538.
- Stachyose => D-Gal alpha 1->6D-Gal alpha 1->6D-Glucose. Stachyose + H2O <=> D-Gal alpha 1->6D-Gal alpha 1->6D-Glucose + D-Fructose (R03635, EC 3.2.1.26). Catalysed by beta-fructofuranosidase: POX_c04487, POX_h09501.
- D-Gal alpha 1->6D-Gal alpha 1->6D-Glucose => Melibiose + D-Galactose. D-Gal alpha 1->6D-Gal alpha 1->6D-Glucose + H2O <=> D-Galactose + Melibiose (R05549, EC 3.2.1.22). Catalysed by alpha-galactosidase: POX_e06536, POX_f07538.
- D-Glucose 1-phosphate <=> UDP-glucose. UTP + D-Glucose 1-phosphate <=> Diphosphate + UDP-glucose (R00289, EC 2.7.7.9). Catalysed by UTP--glucose-1-phosphate uridylyltransferase: POX_b02038.
- D-Glucose 1-phosphate <=> alpha-D-Glucose 6-phosphate (R00959, EC 5.4.2.2). Catalysed by phosphoglucomutase: POX_b03109, POX_g08943.
- 3-beta-D-Galactosyl-sn-glycerol <=> Glycerol + D-Galactose. 3-beta-D-Galactosyl-sn-glycerol + H2O <=> D-Galactose + Glycerol (R01104, EC 3.2.1.22). Catalysed by alpha-galactosidase: POX_e06536, POX_f07538.
- Epimelibiose <=> D-Mannose + D-Galactose. Epimelibiose + H2O <=> D-Mannose + D-Galactose (R01329, EC 3.2.1.22). Catalysed by alpha-galactosidase: POX_e06536, POX_f07538.
- Melibiitol <=> D-Sorbitol + D-Galactose. Melibiitol + H2O <=> D-Sorbitol + D-Galactose (R02926, EC 3.2.1.22). Catalysed by alpha-galactosidase: POX_e06536, POX_f07538.

[Modules complete in this genome]
- Galactose degradation, Leloir pathway, galactose => alpha-D-glucose-1P (M00632)
- UDP-Gal biosynthesis, Gal => UDP-Gal (M00554)
- UDP-Galf biosynthesis, UDP-Glc => UDP-Galf (M01004)
